One subsystem of EMBL GEMs Streptomyces olivochromogenes DSM 40451, a genome-scale metabolic model of Streptomyces olivochromogenes DSM 40451: 10 reactions and 19 genes.
The model file names no subsystems; reactions are grouped by the subsystem or pathway that their identifiers have in BiGG, VMH, KEGG or MetaCyc, so a group may be only a fragment of its pathway.

1. Glucose 6-phosphate dehydrogenase, EC 1.1.1.49
   D-Glucose 6-phosphate + NADP+ ⇌ 6-phospho-D-glucono-1,5-lactone + H+ + NADPH  (cytosol)
   Genes: WP_067385625.1 or WP_096239695.1

2. 6-phosphogluconolactonase, EC 3.1.1.31
   6-phospho-D-glucono-1,5-lactone + H2O → 6-Phospho-D-gluconate + H+  (cytosol)
   Genes: WP_067364192.1 or WP_067372793.1 or WP_079065934.1

3. 6-phosphogluconate dehydratase, EC 4.2.1.12
   6-Phospho-D-gluconate → 2-Dehydro-3-deoxy-D-gluconate 6-phosphate + H2O  (cytosol)
   Genes: WP_067375396.1

4. 2-dehydro-3-deoxy-phosphogluconate aldolase, EC 4.1.2.55
   2-Dehydro-3-deoxy-D-gluconate 6-phosphate → Glyceraldehyde 3-phosphate + Pyruvate  (cytosol)
   Genes: WP_067363167.1 or WP_067379400.1

5. Transaldolase, EC 2.2.1.2
   Glyceraldehyde 3-phosphate + Sedoheptulose 7-phosphate ⇌ D-Erythrose 4-phosphate + D-Fructose 6-phosphate  (cytosol)
   Genes: WP_067364202.1

6. Transketolase, EC 2.2.1.1
   D-Erythrose 4-phosphate + D-Xylulose 5-phosphate ⇌ D-Fructose 6-phosphate + Glyceraldehyde 3-phosphate  (cytosol)
   Genes: WP_067364205.1 or WP_067385630.1 or WP_079064785.1 or (WP_067361186.1 and WP_079064785.1)

7. Transketolase, EC 2.2.1.1
   Alpha-D-Ribose 5-phosphate + D-Xylulose 5-phosphate ⇌ Glyceraldehyde 3-phosphate + Sedoheptulose 7-phosphate  (cytosol)
   Genes: WP_067364205.1 or WP_067385630.1 or WP_079064785.1 or (WP_067361186.1 and WP_079064785.1)

8. Phosphogluconate dehydrogenase, EC 1.1.1.44
   6-Phospho-D-gluconate + NADP+ → CO2 + NADPH + D-Ribulose 5-phosphate  (cytosol)
   Genes: WP_067360960.1 or WP_067376663.1 or WP_079065935.1

9. Ribulose 5-phosphate 3-epimerase, EC 5.1.3.1
   D-Ribulose 5-phosphate ⇌ D-Xylulose 5-phosphate  (cytosol)
   Genes: WP_067366072.1

10. Ribose-5-phosphate isomerase, EC 5.3.1.6
   Alpha-D-Ribose 5-phosphate ⇌ D-Ribulose 5-phosphate  (cytosol)
   Genes: WP_067370189.1 or WP_079065939.1

Genes: WP_067363167.1, WP_067379400.1, WP_067375396.1, WP_067385625.1, WP_096239695.1, WP_067360960.1, WP_067376663.1, WP_079065935.1, WP_067364192.1, WP_067372793.1, WP_079065934.1, WP_067366072.1, WP_067370189.1, WP_079065939.1, WP_067364202.1, WP_067364205.1, WP_067385630.1, WP_079064785.1, WP_067361186.1

Subsystem: Pentose phosphate pathway